Bile acid biosynthesis in Steatornis caripensis

Class: Lipid metabolism. Proteins placed by automatic annotation (unreviewed entries).

Other members. Genes: Cyp7a1 (STECAR_R14569, A0A7K6WUH6)
